# Sphingolipid metabolism - Actinoalloteichus fjordicus
KEGG pathway acad00600
Organism: Actinoalloteichus fjordicus (Prokaryotes > Bacteria > Actinomycetota > Actinoalloteichus)
Derived from the reference map by orthology, which does not show that the pathway is active here.
Class: Metabolism > Lipid metabolism

## Reactions
- Digalactosylceramide => Galactosylceramide. Digalactosylceramide + H2O <=> Galactosylceramide + D-Galactose (R04019, EC 3.2.1.22). Catalysed by alpha-galactosidase: UA74_18510.
- Gangliotriaosylceramide-II3 sulfate => Lactosylceramide sulfate. Gangliotriaosylceramide-II3 sulfate + H2O <=> Lactosylceramide sulfate + N-Acetyl-D-galactosamine (R12963, EC 3.2.1.52). Catalysed by hexosaminidase: UA74_19850.
- GM4 => Galactosylceramide. Galactosylceramide + N-Acetylneuraminate <=> GM4 + H2O (R04018, EC 3.2.1.18). Catalysed by sialidase-1: UA74_12685, UA74_20340.
- Globoside => alpha-D-Galactosyl-(1->4)-beta-D-galactosyl-(1->4)-beta-D-glucosyl-(1<->1)-ceramide. alpha-D-Galactosyl-(1->4)-beta-D-galactosyl-(1->4)-beta-D-glucosyl-(1<->1)-ceramide + N-Acetyl-D-galactosamine <=> Globoside + H2O (R04184, EC 3.2.1.52). Catalysed by hexosaminidase: UA74_19850.
- alpha-D-Galactosyl-(1->4)-beta-D-galactosyl-(1->4)-beta-D-glucosyl-(1<->1)-ceramide => Lactosylceramide. alpha-D-Galactosyl-(1->4)-beta-D-galactosyl-(1->4)-beta-D-glucosyl-(1<->1)-ceramide + H2O <=> D-Galactose + Lactosylceramide (R03618, EC 3.2.1.22). Catalysed by alpha-galactosidase: UA74_18510.
- N-Acetyl-D-galactosaminyl-(N-acetylneuraminyl)-D-galactosyl-D-glucosylceramide => GM3. N-Acetyl-D-galactosaminyl-(N-acetylneuraminyl)-D-galactosyl-D-glucosylceramide + H2O <=> GM3 + N-Acetyl-D-galactosamine (R04586, EC 3.2.1.52). Catalysed by hexosaminidase: UA74_19850.
- GM3 => Lactosylceramide. Lactosylceramide + N-Acetylneuraminate <=> GM3 + H2O (R03491, EC 3.2.1.18). Catalysed by sialidase-1: UA74_12685, UA74_20340.
- GA2 => Lactosylceramide. GA2 + H2O <=> Lactosylceramide + N-Acetyl-D-galactosamine (R03492, EC 3.2.1.52). Catalysed by hexosaminidase: UA74_19850.
